# Biotin metabolism - Raphanus sativus (radish)
KEGG pathway rsz00780
Organism: Raphanus sativus (radish) (Eukaryotes > Plants > Eudicots > Mustard family)
The steps and any description are KEGG's general ones. This genome's genes are matched to them by orthology.
Class: Metabolism > Metabolism of cofactors and vitamins

[Biotin biosynthesis, pimeloyl-ACP/CoA => biotin (module M00123, complete in this genome)]
1. Pimeloyl-[acyl-carrier protein] => 8-Amino-7-oxononanoate. Pimeloyl-[acyl-carrier protein] + L-Alanine <=> 8-Amino-7-oxononanoate + Acyl-carrier protein + CO2 (R10124, EC 2.3.1.47). Catalysed by 8-amino-7-oxononanoate synthase: 108817304.
2. New starting compound: Pimeloyl-CoA => 8-Amino-7-oxononanoate. Pimeloyl-CoA + L-Alanine <=> 8-Amino-7-oxononanoate + CoA + CO2 (R03210, EC 2.3.1.47). Catalysed by 8-amino-7-oxononanoate synthase: 108817304.
3. 8-Amino-7-oxononanoate => 7,8-Diaminononanoate. S-Adenosyl-L-methionine + 8-Amino-7-oxononanoate <=> S-Adenosyl-4-methylthio-2-oxobutanoate + 7,8-Diaminononanoate (R03231, EC 2.6.1.62). Catalysed by bifunctional dethiobiotin synthetase / spermidine---8-amino-7-oxononanoate transaminase: 108828750.
4. 7,8-Diaminononanoate => Dethiobiotin. ATP + 7,8-Diaminononanoate + CO2 <=> ADP + Orthophosphate + Dethiobiotin (R03182, EC 6.3.3.3). Catalysed by bifunctional dethiobiotin synthetase / spermidine---8-amino-7-oxononanoate transaminase: 108828750.
5. Dethiobiotin => Biotin. Dethiobiotin + Sulfur donor + 2 S-Adenosyl-L-methionine + 2 e- + 2 H+ <=> Biotin + 2 L-Methionine + 2 5'-Deoxyadenosine (R01078, EC 2.8.1.6). Catalysed by biotin synthase: 108806463, 108846608, 130509009.

[Pimeloyl-ACP biosynthesis, BioC-BioH pathway, malonyl-ACP => pimeloyl-ACP (module M00572, partly present)]
1. Malonyl-[acyl-carrier protein] => Malonyl-[acp] methyl ester. Reaction R09543. No gene is listed for this step.
2. Malonyl-[acp] methyl ester => 3-Ketoglutaryl-[acp] methyl ester. Malonyl-[acp] methyl ester + Malonyl-[acyl-carrier protein] <=> 3-Ketoglutaryl-[acp] methyl ester + CO2 + Acyl-carrier protein (R10115, EC 2.3.1.179). Catalysed by 3-oxoacyl-[acyl-carrier-protein] synthase II: 108812487, 108814756, 108817052, 108827842, 108840725, 108840748, 108855705, 108856532.
3. 3-Ketoglutaryl-[acp] methyl ester => 3-Hydroxyglutaryl-[acp] methyl ester. 3-Ketoglutaryl-[acp] methyl ester + NADPH + H+ <=> 3-Hydroxyglutaryl-[acp] methyl ester + NADP+ (R10116, EC 1.1.1.100). Catalysed by 3-oxoacyl-[acyl-carrier protein] reductase: 108816398, 108817505, 108831262, 108834796, 108853688, 108858323, 108863526.
4. 3-Hydroxyglutaryl-[acp] methyl ester => Enoylglutaryl-[acp] methyl ester. 3-Hydroxyglutaryl-[acp] methyl ester <=> Enoylglutaryl-[acp] methyl ester + H2O (R10117, EC 4.2.1.59). Catalysed by 3-hydroxyacyl-[acyl-carrier-protein] dehydratase: 108811323, 108847197, 108855268.
5. Enoylglutaryl-[acp] methyl ester => Glutaryl-[acp] methyl ester. Enoylglutaryl-[acp] methyl ester + NADPH + H+ <=> Glutaryl-[acp] methyl ester + NADP+ (R10118, EC 1.3.1.10). Catalysed by enoyl-[acyl-carrier protein] reductase I: 108856477, 108862429.
6. Glutaryl-[acp] methyl ester => 3-Ketopimeloyl-[acp] methyl ester. Glutaryl-[acp] methyl ester + Malonyl-[acyl-carrier protein] <=> 3-Ketopimeloyl-[acp] methyl ester + CO2 + Acyl-carrier protein (R10119, EC 2.3.1.179). Catalysed by 3-oxoacyl-[acyl-carrier-protein] synthase II: 108812487, 108814756, 108817052, 108827842, 108840725, 108840748, 108855705, 108856532.
7. 3-Ketopimeloyl-[acp] methyl ester => 3-Hydroxypimeloyl-[acp] methyl ester. 3-Ketopimeloyl-[acp] methyl ester + NADPH + H+ <=> 3-Hydroxypimeloyl-[acp] methyl ester + NADP+ (R10120, EC 1.1.1.100). Catalysed by 3-oxoacyl-[acyl-carrier protein] reductase: 108816398, 108817505, 108831262, 108834796, 108853688, 108858323, 108863526.
8. 3-Hydroxypimeloyl-[acp] methyl ester => Enoylpimeloyl-[acp] methyl ester. 3-Hydroxypimeloyl-[acp] methyl ester <=> Enoylpimeloyl-[acp] methyl ester + H2O (R10121, EC 4.2.1.59). Catalysed by 3-hydroxyacyl-[acyl-carrier-protein] dehydratase: 108811323, 108847197, 108855268.
9. Enoylpimeloyl-[acp] methyl ester => Pimeloyl-[acyl-carrier protein] methyl ester. Enoylpimeloyl-[acp] methyl ester + NADPH + H+ <=> Pimeloyl-[acyl-carrier protein] methyl ester + NADP+ (R10122, EC 1.3.1.10). Catalysed by enoyl-[acyl-carrier protein] reductase I: 108856477, 108862429.
10. Pimeloyl-[acyl-carrier protein] methyl ester => Pimeloyl-[acyl-carrier protein]. Reaction R09725. No gene is listed for this step.

[Further reactions]
* 8-Amino-7-(carboxyamino)nonanoate => Dethiobiotin. 8-Amino-7-(carboxyamino)nonanoate + ATP <=> Dethiobiotin + ADP + Orthophosphate (R12934, EC 6.3.3.3). Catalysed by bifunctional dethiobiotin synthetase / spermidine---8-amino-7-oxononanoate transaminase: 108828750.
* 8-Amino-7-oxononanoate => 7,8-Diaminononanoate. Spermidine + 8-Amino-7-oxononanoate <=> N-(3-Aminopropyl)-4-aminobutanal + 7,8-Diaminononanoate (R13517, EC 2.6.1.127). Catalysed by bifunctional dethiobiotin synthetase / spermidine---8-amino-7-oxononanoate transaminase: 108828750.
* Biotin => Biotinyl-5'-AMP. ATP + Biotin <=> Diphosphate + Biotinyl-5'-AMP (R01074, EC 6.3.4.10, 6.3.4.11, 6.3.4.15, 6.3.4.9). Catalysed by biotin---protein ligase: 108805431, 108830160, 130501420.
* Biotinyl-5'-AMP => Holo-[carboxylase]. Biotinyl-5'-AMP + Apo-[carboxylase] <=> AMP + Holo-[carboxylase] (R05145, EC 6.3.4.10, 6.3.4.11, 6.3.4.15, 6.3.4.9). Catalysed by biotin---protein ligase: 108805431, 108830160, 130501420.

[Modules complete in this genome]
* Biotin biosynthesis, pimeloyl-ACP/CoA => biotin (M00123)
